Organism: Oryza sativa Kitaake
Source: MapMan bin assignment (PLAZA 5.0)

Genes assigned to this bin (1):
- OsKitaake08g088350

MapMan bin: Photosynthesis > photophosphorylation > cytochrome b6/f complex > component PetG/V
Identifier: 1.1.2.5
Parent bin: Photosynthesis > photophosphorylation > cytochrome b6/f complex
